One subsystem of EMBL GEMs Erwinia billingiae Eb661, a genome-scale metabolic model of Erwinia billingiae Eb661: 22 reactions and 19 genes.
The model file names no subsystems; reactions are grouped by the subsystem or pathway that their identifiers have in BiGG, VMH, KEGG or MetaCyc, so a group may be only a fragment of its pathway.

1. Homoserine O trans acetylase, EC 2.3.1.31
   Acetyl-CoA + L-Homoserine <-> Coenzyme A + O Acetyl L homoserine  (cytosol)
   Genes: EBC_RS10445 [WP_013201754_1]

2. O acetylhomoserine  thiol  lyase, EC 2.5.1.49
   Hydrogen sulfide + O Acetyl L homoserine -> Acetate + H+ + L-Homocysteine  (cytosol)
   Genes: EBC_RS05040 [WP_013200718_1]

3. Homocysteine S-methyltransferase, EC 2.1.1.10
   S-Adenosyl-L-methionine + L-Homocysteine -> S-Adenosyl-L-homocysteine + H+ + L-Methionine  (cytosol)
   Genes: WP_013203452.1

4. S-adenosylhomocysteine nucleosidase, EC 3.2.2.9
   S-Adenosyl-L-homocysteine + H2O -> Adenine + S-Ribosyl-L-homocysteine  (cytosol)
   Genes: mtnN [WP_013200836_1] or dgt [WP_013200837_1]

5. S-ribosylhomocysteine cleavage enzyme, EC 4.4.1.21
   S-Ribosyl-L-homocysteine -> 4,5-dihydroxy-2,3-pentanedione + L-Homocysteine  (cytosol)
   Genes: luxS [WP_013203492_1]

6. 4,5-dihydroxy-2,3-pentanedione cyclization (spontaneous)
   4,5-dihydroxy-2,3-pentanedione -> H2O + 4-hydroxy-5-methyl-3(2H)-furanone  (cytosol)
   Genes: none (spontaneous)

7. Homocysteine Methyltransferase, EC 2.1.1.10
   L-Homocysteine + S-Methyl-L-methionine -> H+ + 2 L-Methionine  (cytosol)
   Genes: WP_013203452.1

8. Methionine adenosyltransferase, EC 2.5.1.6
   ATP + H2O + L-Methionine -> S-Adenosyl-L-methionine + Phosphate + Diphosphate  (cytosol)
   Genes: metK [WP_013203678_1]

9. Cytosine 5 methyltransferase, EC 2.1.1.37
   S-Adenosyl-L-methionine + Cytosine <-> S-Adenosyl-L-homocysteine + H+ + 5-Methylcytosine  (cytosol)

10. Methionine g lyase, EC 4.4.1.11
   H2O + L-Methionine -> 2-Oxobutanoate + Ammonium + Methanethiol  (cytosol)
   Genes: EBC_RS05520 [WP_013200811_1]

11. Methionine oxidation 2 (spontaneous)
   Hydrogen peroxide + L-Methionine -> H2O + L-methionine-R-sulfoxide  (cytosol)
   Genes: none (spontaneous)

12. L-methionine-R-sulfoxide reductase, EC 1.8.4.14
   L-methionine-R-sulfoxide + Reduced thioredoxin -> H2O + L-Methionine + Oxidized thioredoxin  (cytosol)
   Genes: msrA [WP_013202003_1] or (trxA [WP_013200232_1] and msrB [WP_013202438_1]) or (msrB [WP_013202438_1] and trxC [WP_013203468_1])

13. Methionine synthase, EC 2.1.1.13
   5-Methyltetrahydrofolate + L-Homocysteine -> H+ + L-Methionine + 5,6,7,8-Tetrahydrofolate  (cytosol)
   Genes: metE [WP_013200267_1] or metH [WP_013200326_1]

14. METS, EC 2.1.1.13
   5-Methyltetrahydrofolate + L-Homocysteine -> L-Methionine + 5,6,7,8-Tetrahydrofolate  (cytosol)
   Genes: metE [WP_013200267_1] or metH [WP_013200326_1]

15. Metb1, EC 2.5.1.48
   L-Cysteine + O Acetyl L homoserine -> Acetate + L-Cystathionine + H+  (cytosol)
   Genes: EBC_RS05040 [WP_013200718_1]

16. Cystathionine g lyase, EC 4.4.1.1
   L-Cystathionine + H2O -> 2-Oxobutanoate + L-Cysteine + Ammonium  (cytosol)
   Genes: EBC_RS05040 [WP_013200718_1]

17. O-succinylhomoserine lyase (L-cysteine), EC 2.5.1.48
   L-Cysteine + O-Succinyl-L-homoserine -> L-Cystathionine + H+ + Succinate  (cytosol)
   Genes: metB [WP_013200202_1] or EBC_RS05040 [WP_013200718_1]

18. Cystathionine b-lyase, EC 4.4.1.8
   L-Cystathionine + H2O -> L-Homocysteine + Ammonium + Pyruvate  (cytosol)
   Genes: EBC_RS11665 [WP_013201990_1] or EBC_RS14360 [WP_013202540_1] or metC [WP_013203840_1]

19. Homoserine O-succinyltransferase, EC 2.3.1.46
   L-Homoserine + Succinyl-CoA -> Coenzyme A + O-Succinyl-L-homoserine  (cytosol)
   Genes: metA [WP_013200319_1]

20. O-succinylhomoserine lyase (H2S), EC 2.5.1.48
   Hydrogen sulfide + O-Succinyl-L-homoserine -> H+ + L-Homocysteine + Succinate  (cytosol)
   Genes: EBC_RS05040 [WP_013200718_1]

21. O succinylhomoserine lyase  elimination   reversible, EC 4.2.99.9
   H2O + O-Succinyl-L-homoserine -> 2-Oxobutanoate + H+ + Ammonium + Succinate  (cytosol)
   Genes: EBC_RS05040 [WP_013200718_1]

22. L-methionine-S-oxide reductase, EC 1.8.4.14
   L-Methionine Sulfoxide + Reduced thioredoxin -> H2O + L-Methionine + Oxidized thioredoxin  (cytosol)
   Genes: msrA [WP_013202003_1] or (trxA [WP_013200232_1] and msrA [WP_013202003_1]) or (msrA [WP_013202003_1] and trxC [WP_013203468_1])

Subsystem: Methionine Metabolism